Organism: Pseudochrobactrum asaccharolyticum. Proteins placed by automatic annotation (unreviewed entries).

Sub-pathway: IMP from hypoxanthine
Step 1 of 1: hypoxanthine phosphoribosyltransferase (EC 2.4.2.8). Genes: DFR47_102728 (A0A366E6J2)
  GMP + diphosphate = guanine + 5-phospho-alpha-D-ribose 1-diphosphate [RHEA:25424]
  IMP + diphosphate = hypoxanthine + 5-phospho-alpha-D-ribose 1-diphosphate [RHEA:17973]

Pathway: IMP biosynthesis via salvage pathway (purine metabolism) in Pseudochrobactrum asaccharolyticum.
